MapMan bin: Chromatin organisation > nucleosome remodeling > SWR1 chromatin remodeling complex > SWR1/NuA4-complexes shared module > recruitment factor component SWC4
Species: Hordeum vulgare
Database: MapMan bin assignment (PLAZA 5.0)
Identifier: 12.4.4.7.3
Parent bin: Chromatin organisation > nucleosome remodeling > SWR1 chromatin remodeling complex > SWR1/NuA4-complexes shared module

Genes assigned to this bin (1):
- Horvu_MOREX_1H01G515200
